Pathway: Ascorbate and aldarate metabolism - Starkeya sp. ORNL1
KEGG pathway star00053
Organism: Starkeya sp. ORNL1 (Prokaryotes > Bacteria > Alphaproteobacteria > Starkeya)
Projected from a reference pathway through KEGG orthologs, so not all of it need apply to this organism.
Class: Metabolism > Carbohydrate metabolism

[UDP-GlcA/GalA biosynthesis, UDP-Glc => UDP-GlcA => UDP-GalA (module M00999, complete in this genome)]
(1) UDP-glucose => UDP-glucuronate. UDP-glucose + H2O + 2 NAD+ <=> UDP-glucuronate + 2 NADH + 2 H+ (R00286, EC 1.1.1.22). Catalysed by UDPglucose 6-dehydrogenase: G3545_04080.
(2) UDP-glucuronate <=> UDP-D-galacturonate (R01385, EC 5.1.3.6). Catalysed by UDP-glucuronate 4-epimerase: G3545_02480, G3545_10865.

[Further reactions]
* L-Gulonate <=> L-Gulono-1,4-lactone. L-Gulono-1,4-lactone + H2O <=> L-Gulonate (R02933, EC 3.1.1.17). Catalysed by gluconolactonase: G3545_23025, G3545_04950, G3545_04955, G3545_04960, G3545_04965, G3545_05060, G3545_11170.
* L-Galactose => L-Galactono-1,4-lactone. L-Galactose + NAD+ <=> L-Galactono-1,4-lactone + NADH + H+ (R07675, EC 1.1.1.122). Catalysed by D-threo-aldose 1-dehydrogenase: G3545_23350.
* D-Glucuronolactone <=> D-Glucarate. D-Glucuronolactone + NAD+ + 2 H2O <=> D-Glucarate + NADH + H+ (R02957, EC 1.2.1.3). Catalysed by aldehyde dehydrogenase (NAD+): G3545_26515, G3545_03220, G3545_11590.
* 2,5-Dioxopentanoate <=> 2-Oxoglutarate. 2,5-Dioxopentanoate + NADP+ + H2O <=> 2-Oxoglutarate + NADPH + H+ (R00264, EC 1.2.1.3). Catalysed by aldehyde dehydrogenase (NAD+): G3545_26515, G3545_03220, G3545_11590.
* 2-Dehydro-3-deoxy-L-arabinonate <=> 2,5-Dioxopentanoate. 2-Dehydro-3-deoxy-L-arabinonate <=> 2,5-Dioxopentanoate + H2O (R02278, EC 4.2.1.43). Catalysed by 2-keto-3-deoxy-L-arabinonate dehydratase: G3545_22980.
* D-Galacturonate => D-Galactaro-1,5-lactone. D-Galacturonate + NAD+ <=> D-Galactaro-1,5-lactone + NADH + H+ (R10841, EC 1.1.1.203). Catalysed by uronate dehydrogenase: G3545_26370.
* D-Galactaro-1,5-lactone <=> D-Galactaro-1,4-lactone (R10846, EC 5.4.1.4). Catalysed by D-galactarolactone isomerase: G3545_10550.
* D-Galactaro-1,4-lactone <=> 5-Dehydro-4-deoxy-D-glucarate (R10847, EC 5.5.1.27). Catalysed by D-galactarolactone cycloisomerase: G3545_16275, G3545_16295, G3545_27185, G3545_11175.
* L-Arabinonate <=> 2-Dehydro-3-deoxy-L-arabinonate. L-Arabinonate <=> 2-Dehydro-3-deoxy-L-arabinonate + H2O (R02522, EC 4.2.1.25). Catalysed by L-arabonate dehydrase: G3545_22975.
* 3-Dehydro-L-gulonate => 3-Dehydro-L-gulonate 6-phosphate. 3-Dehydro-L-gulonate + ATP <=> 3-Dehydro-L-gulonate 6-phosphate + ADP (R07127, EC 2.7.1.53). Catalysed by L-xylulokinase: G3545_09070.

[Modules complete in this genome]
* UDP-GlcA/GalA biosynthesis, UDP-Glc => UDP-GlcA => UDP-GalA (M00999)
